MapMan bin: Coenzyme metabolism > coenzyme A biosynthesis > phosphopantothenoylcysteine decarboxylase
Species: Malus domestica
Database: MapMan bin assignment (PLAZA 5.0)
Identifier: 7.4.4
Parent bin: Coenzyme metabolism > coenzyme A biosynthesis

Genes assigned to this bin (3):
- MD06G1157900
- MD14G1164500
- MD14G1015700
